Glutathione metabolism - Cellulophaga lytica HI1
KEGG pathway clh00480
Organism: Cellulophaga lytica HI1 (Prokaryotes > Bacteria > Bacteroidota > Cellulophaga)
Projected from a reference pathway through KEGG orthologs, so not all of it need apply to this organism.
Class: Metabolism > Metabolism of other amino acids

Reactions:
* 5-Oxoproline => L-Glutamate. ATP + 5-Oxoproline + 2 H2O <=> ADP + Orthophosphate + L-Glutamate (R00251, EC 3.5.2.9). Catalysed by 5-oxoprolinase (ATP-hydrolysing) subunit A: IX49_15185.
* Glutathione => Glutathione disulfide. Hydrogen peroxide + 2 Glutathione <=> Glutathione disulfide + 2 H2O (R00274, EC 1.11.1.9). Catalysed by glutathione peroxidase: IX49_16025.
* Glutathione => Cys-Gly + L-Glutamate. Glutathione + H2O <=> Cys-Gly + L-Glutamate (R00494, EC 3.4.19.13). Catalysed by gamma-glutamyltranspeptidase / glutathione hydrolase: IX49_08660, IX49_04550.
* Cys-Gly => Glycine + L-Cysteine. Cys-Gly + H2O <=> L-Cysteine + Glycine (R00899, EC 3.4.11.2, 3.4.13.-). Catalysed by aminopeptidase N: IX49_04080, IX49_13900; dipeptidase D: IX49_01020.
* Glutathione + L-Amino acid => (5-L-Glutamyl)-L-amino acid + Cys-Gly. Glutathione + L-Amino acid <=> Cys-Gly + (5-L-Glutamyl)-L-amino acid (R01262, EC 2.3.2.2). Catalysed by gamma-glutamyltranspeptidase / glutathione hydrolase: IX49_08660, IX49_04550.
* R-S-Glutathione => R-S-Cysteinylglycine + L-Glutamate. R-S-Glutathione + H2O <=> R-S-Cysteinylglycine + L-Glutamate (R03916, EC 2.3.2.2). Catalysed by gamma-glutamyltranspeptidase / glutathione hydrolase: IX49_08660, IX49_04550.
* R-S-Cysteinylglycine => S-Substituted L-cysteine + Glycine. R-S-Cysteinylglycine + H2O <=> S-Substituted L-cysteine + Glycine (R04951, EC 3.4.11.2, 3.4.13.-). Catalysed by aminopeptidase N: IX49_04080, IX49_13900; dipeptidase D: IX49_01020.
* NADP+ => NADPH. Isocitrate + NADP+ <=> 2-Oxoglutarate + CO2 + NADPH + H+ (R00267, EC 1.1.1.42). Catalysed by isocitrate dehydrogenase: IX49_16780.
* NADP+ => NADPH. 6-Phospho-D-gluconate + NADP+ <=> D-Ribulose 5-phosphate + CO2 + NADPH + H+ (R01528, EC 1.1.1.44). Catalysed by 6-phosphogluconate dehydrogenase: IX49_04580.
